# Carbon fixation pathways in prokaryotes - Chryseobacterium cucumeris
KEGG pathway ccuc00720
Organism: Chryseobacterium cucumeris (Prokaryotes > Bacteria > Bacteroidota > Chryseobacterium)
Projected from a reference pathway through KEGG orthologs, so not all of it need apply to this organism.
Only part of this genome's gene assignments is listed here.
Class: Metabolism > Energy metabolism

Reactions
  Acetyl-CoA => Malonyl-CoA. ATP + Acetyl-CoA + HCO3- <=> ADP + Orthophosphate + Malonyl-CoA (R00742, EC 6.4.1.2). Catalysed by acetyl-CoA carboxylase, biotin carboxylase subunit: accC (JNG87_02730); acetyl-CoA carboxylase carboxyl transferase subunit beta: accD (JNG87_04840); acetyl-CoA carboxylase biotin carboxyl carrier protein: accB (JNG87_02725).
  (S)-Methylmalonyl-CoA => (R)-Methylmalonyl-CoA. (R)-Methylmalonyl-CoA <=> (S)-Methylmalonyl-CoA (R02765, EC 5.1.99.1). Catalysed by methylmalonyl-CoA/ethylmalonyl-CoA epimerase: mce (JNG87_09365).
  (R)-Methylmalonyl-CoA <=> Succinyl-CoA (R00833, EC 5.4.99.2). Catalysed by methylmalonyl-CoA mutase: scpA (JNG87_17780).
  Succinate <=> Fumarate. Quinone + Succinate <=> Hydroquinone + Fumarate (R02164, EC 1.3.5.1). Catalysed by succinate dehydrogenase flavoprotein subunit: JNG87_02405; succinate dehydrogenase cytochrome b subunit: JNG87_13265.
  Fumarate <=> (S)-Malate. (S)-Malate <=> Fumarate + H2O (R01082, EC 4.2.1.2). Catalysed by fumarate hydratase, class I: JNG87_17835; fumarate hydratase, class II: fumC (JNG87_17840).
  Acetoacetyl-CoA => Acetyl-CoA. 2 Acetyl-CoA <=> CoA + Acetoacetyl-CoA (R00238, EC 2.3.1.9). Catalysed by acetyl-CoA C-acetyltransferase: JNG87_20145.
  Succinate => Succinyl-CoA. ATP + Succinate + CoA <=> ADP + Orthophosphate + Succinyl-CoA (R00405, EC 6.2.1.5). Catalysed by succinyl-CoA synthetase alpha subunit: sucD (JNG87_00115); succinyl-CoA synthetase beta subunit: sucC (JNG87_01500).
  2-Oxoglutarate => Isocitrate. Isocitrate + NADP+ <=> 2-Oxoglutarate + CO2 + NADPH + H+ (R00267, EC 1.1.1.42). Catalysed by isocitrate dehydrogenase: JNG87_11575.
  5,10-Methylenetetrahydrofolate => 5-Methyltetrahydrofolate. 5-Methyltetrahydrofolate + NAD+ <=> 5,10-Methylenetetrahydrofolate + NADH + H+ (R07168, EC 1.5.1.54). Catalysed by methylenetetrahydrofolate reductase (NADH): metF (JNG87_20640).
  Acetate => Acetyl-CoA. ATP + Acetate + CoA <=> AMP + Diphosphate + Acetyl-CoA (R00235, EC 6.2.1.1). Catalysed by acetyl-CoA synthetase: acs (JNG87_10110).
